AGORA2 Corynebacterium ureicelerivorans DSM 45051: Propanoate metabolism
Organism: Corynebacterium ureicelerivorans DSM 45051
10 reactions and 14 genes.

1. 2-Hydroxybutyrate:NAD+ Oxidoreductase (2HBO), EC 1.1.1.27
   2-Hydroxybutyrate + NAD+ <-> 2-Oxobutanoate + H+ + NADH  (cytosol)
   Genes: g.244935.CDS.902

2. 2-Oxobutanoate formate lyase (OBTFL), EC 2.3.1.54
   2-Oxobutanoate + CoA -> Formate + Propanoyl-CoA  (cytosol)
   Genes: g.244935.CDS.1087 or g.244935.CDS.1287

3. Phosphate acetyltransferase (PTA2), EC 2.3.1.8
   phosphate + Propanoyl-CoA -> CoA + Propanoyl phosphate  (cytosol)
   Genes: g.244935.CDS.1629

4. Propionate kinase (PPAKr), EC 2.7.2.1
   ADP + Propanoyl phosphate <-> ATP + Propionate  (cytosol)
   Genes: g.244935.CDS.1988

5. S 2 Methyl 3 oxopropanoyl CoA pyruvate carboxyltransferase (PYRCT)
   (S)-methylmalonyl-CoA(5-) + Pyruvate <-> Oxaloacetate + Propanoyl-CoA  (cytosol)
   Genes: g.244935.CDS.1509

6. Malonyl CoA pyruvate carboxytransferase (MALCOAPYRCT)
   Malonyl-CoA + Pyruvate <-> Acetyl-CoA + Oxaloacetate  (cytosol)
   Genes: g.244935.CDS.1509

7. Acetoacetyl Coenzyme A:Acetate Coa-Transferase (AACOAT), EC 6.2.1.16
   Acetoacetate + ATP + CoA -> Acetoacetyl-CoA + AMP + Diphosphate  (cytosol)
   Genes: (g.244935.CDS.647 or g.244935.CDS.1248 or g.244935.CDS.1639 or g.244935.CDS.330 or g.244935.CDS.516) and unknown gene

8. 2-Methylisocitrate Dehydratase (MICITDr), EC 4.2.1.99
   (Z)-but-2-ene-1,2,3-tricarboxylate + H2O <-> (2S,3R)-3-hydroxybutane-1,2,3-tricarboxylate  (cytosol)
   Genes: g.244935.CDS.1966

9. (S)-Methylmalonyl-CoA hydrolase (MMCOAH)
   H2O + (S)-methylmalonyl-CoA(5-) <-> Methylmalonate + CoA + H+  (cytosol)
   Genes: g.244935.CDS.1513

10. 3-Oxopropanoate:NADP+ oxidoreductase (decarboxylating, CoA-acetylating) (MMSAD5)
   CoA + 3-oxopropanoate + NADP+ <-> H+ + Malonyl-CoA + NADPH  (cytosol)
   Genes: g.244935.CDS.584

Genes: g.244935.CDS.902, g.244935.CDS.647, g.244935.CDS.1248, g.244935.CDS.1639, g.244935.CDS.330, g.244935.CDS.516, g.244935.CDS.1509, g.244935.CDS.1966, g.244935.CDS.1513, g.244935.CDS.584, g.244935.CDS.1087, g.244935.CDS.1287, g.244935.CDS.1988, g.244935.CDS.1629